Organism: Mus musculus (translated from human by orthology)
Evidence: text mining, prediction, high-throughput screens or automatic expansion of pathway diagrams; not curated as such by hand

Text-mined or predicted regulation:
1. Phosphorylation at Ser60 by Sp1 [RLIMS-P; PMID 28358001]

Target: Ranbp1
Identifier: P34022
Protein name: Ran-specific GTPase-activating protein